Opn4
Organism: Rattus norvegicus (translated from human by orthology)
Identifier: Q8R456
Protein name: Melanopsin

Regulation collected from pathway and interaction resources:
1. Signalling regulators without a cited paper, each activates Opn4: F6PTD9, Grk2, Lct [KEGG]
2. Phosphorylation at Ser183 by Prkaca [PhosphoSite]
3. Phosphorylation at Thr187 by Prkaca [PhosphoSite]
4. Phosphorylation at Ser287 by Prkaca [PhosphoSite]